Organism: Coprinopsis marcescibilis. Proteins placed by automatic annotation (unreviewed entries).

Member: nitrite reductase [NAD(P)H] (EC 1.7.1.4); nitrite reductase (NADH) (EC 1.7.1.15). Genes: FA15DRAFT_758975 (A0A5C3KLB7)
  NH4(+) + 3 NAD(+) + 2 H2O = nitrite + 3 NADH + 5 H(+) [RHEA:24628]
  NH4(+) + 3 NADP(+) + 2 H2O = nitrite + 3 NADPH + 5 H(+) [RHEA:24632]

Pathway: nitrate reduction (assimilation) (nitrogen metabolism) in Coprinopsis marcescibilis.
